Organism: Rattus norvegicus (translated from human by orthology)
Evidence: text mining, prediction, high-throughput screens or automatic expansion of pathway diagrams; not curated as such by hand

Text-mined or predicted regulation:
Cux1 induces transcription of [this gene product] [ExTRI; PMID 23138933]
Transcription factors without a cited paper, each regulates transcription of [this gene product]: A0A8I5ZMQ8, Egr1, Mitf [PAZAR, DoRothEA confidence D]

Target: Fbxo10
Identifier: A0A1B0GWU1